Biosynthesis of vancomycin group antibiotics - Dyella kyungheensis
KEGG pathway dky01055
Organism: Dyella kyungheensis (Prokaryotes > Bacteria > other Gammaproteobacteria > Dyella)
Derived from the reference map by orthology, which does not show that the pathway is active here.
Only part of this genome's gene assignments is listed here.
Class: Metabolism > Metabolism of terpenoids and polyketides

Reactions
dTDP-glucose => dTDP-4-oxo-6-deoxy-D-glucose. dTDP-glucose <=> dTDP-4-oxo-6-deoxy-D-glucose + H2O (R06513, EC 4.2.1.46). Catalysed by dTDP-glucose 4,6-dehydratase: rfbB (ACN9MB_04140).
